Pathway: Phosphonate and phosphinate metabolism - Paraburkholderia phenoliruptrix
KEGG pathway bpx00440
Organism: Paraburkholderia phenoliruptrix (Prokaryotes > Bacteria > Betaproteobacteria > Paraburkholderia)
The steps and any description are KEGG's general ones. This genome's genes are matched to them by orthology.
Class: Metabolism > Metabolism of other amino acids

Natural products containing carbon-phosphorous bonds, so-called C-P compounds, are derivatives of phosphonate and phosphinate with substitution of alkyl group for hydrogen of phosphorus-hydrogen bonds. C-P compounds have been found in many organisms, but only protists and bacteria, mostly Actinobacteria, have biosynthetic capacity. A common reaction in the biosynthetic pathway is C-P bond forming reaction from phosphoenolpyruvate (PEP) to phosphonopyruvate (PnPy) catalyzed by PEP phosphomutase. 2-Aminoethylphosphonate (AEP) is the most abundant C-P compound in the natural world. AEP derivatives include phosphonoprotein, phosphonoglycan, and phosphonolipid. Other known C-P compounds are bioactive substances used in medicine (antibiotics) and agriculture (herbicide) such as fosfomycin, FR-33289, rhizocticin, and bialaphos.

## Reactions
* Phosphoenolpyruvate <=> 3-Phosphonopyruvate (R00661, EC 5.4.2.9). Catalysed by phosphoenolpyruvate phosphomutase: BUPH_05878.
* 3-Phosphonopyruvate => Phosphonoacetaldehyde. 3-Phosphonopyruvate <=> Phosphonoacetaldehyde + CO2 (R04053, EC 4.1.1.82). Catalysed by phosphonopyruvate decarboxylase: BUPH_05877.
* Phosphonoacetaldehyde => Acetaldehyde. Phosphonoacetaldehyde + H2O <=> Acetaldehyde + Orthophosphate (R00747, EC 3.11.1.1). Catalysed by phosphonoacetaldehyde hydrolase: BUPH_02085.
* Phosphonoacetaldehyde => Phosphonoacetate. Phosphonoacetaldehyde + NAD+ + H2O <=> Phosphonoacetate + NADH + H+ (R04251, EC 1.2.1.-). Catalysed by phosphonoacetaldehyde dehydrogenase: BUPH_05553.
* Phosphonoacetate => Acetate. Phosphonoacetate + H2O <=> Acetate + Orthophosphate (R00318, EC 3.11.1.2). Catalysed by phosphonoacetate hydrolase: BUPH_05554.
* 2-Aminoethylphosphonate => Phosphonoacetaldehyde. 2-Aminoethylphosphonate + Pyruvate <=> Phosphonoacetaldehyde + L-Alanine (R04152, EC 2.6.1.37). Catalysed by 2-aminoethylphosphonate-pyruvate transaminase: BUPH_04749, BUPH_02084, BUPH_05876.

## Compounds on the reference map, across all species
Pyruvate; Acetate; Glycine; Formate; Phosphoenolpyruvate; Acetaldehyde; D-Ribose 5-phosphate; D-Ribose 1,5-bisphosphate; Methane; 3-Phosphonopyruvate; Phosphonoacetaldehyde; 2-Aminoethylphosphonate; L-Phosphinothricin; 2-Amino-3-phosphonopropanoate; CMP-2-aminoethylphosphonate; CMP-N-trimethyl-2-aminoethylphosphonate; Diacylglyceryl-2-aminoethylphosphonate; Diacylglyceryl-N-trimethyl-2-aminoethylphosphonate; Lipophosphonoglycan; (2-Amino-1-hydroxyethyl)phosphonate; N-Monomethyl-2-aminoethylphosphonate; N-Dimethyl-2-aminoethylphosphonate; Ceramide 2-aminoethylphosphonate; Phosphonoacetate; Ciliatocholate; 1-Carboxyvinyl carboxyphosphonate; 3-(Hydrohydroxyphosphoryl)pyruvate; 2-Hydroxyethylphosphonate; Hydroxymethylphosphonate; Phosphonoformate; Bialaphos; N-Trimethyl-2-aminoethylphosphonate; Rhizocticin B; 2-Oxo-4-phosphonobutanoate; FR 900098; Formylphosphonate; Rhizocticin A; Phosphonoformyl-CMP; 2-Phosphinomethylmalate; Deamino-alpha-keto-demethylphosphinothricin; N-Acetyldemethylphosphinothricin; N-Acetyldemethylphosphinothricin tripeptide; N-Acetylbialaphos; N-Acetylphosphinothricin; Rhizocticin C; Rhizocticin D; Demethylphosphinothricin; Methylphosphonate; alpha-D-Ribose 1-methylphosphonate 5-triphosphate; alpha-D-Ribose 1-methylphosphonate 5-phosphate; alpha-D-Ribose 1,2-cyclic phosphate 5-phosphate; D-Ribose 2,5-bisphosphate; 3-Phosphinomethylmalate; 2-Acetamidoethylphosphonate; N-Ethylacetamide; (R)-2-(Phosphonomethyl)malate

## Related pathways
* Glycolysis / Gluconeogenesis; Pentose phosphate pathway; Glycine, serine and threonine metabolism
